Isopentenyl diphosphate biosynthesis via DXP pathway in Parasphingopyxis lamellibrachiae

Class: Isoprenoid biosynthesis. Proteins placed by automatic annotation (unreviewed entries).

Sub-pathway: isopentenyl diphosphate from 1-deoxy-D-xylulose 5-phosphate
Step 1 of 6: 1-deoxy-D-xylulose-5-phosphate reductoisomerase (EC 1.1.1.267). Genes: dxr (DFR46_0595, A0A3D9FDF7)
  2-C-methyl-D-erythritol 4-phosphate + NADP(+) = 1-deoxy-D-xylulose 5-phosphate + NADPH + H(+) [RHEA:13717]
Step 3 of 6: 4-(cytidine 5'-diphospho)-2-C-methyl-D-erythritol kinase (EC 2.7.1.148). Genes: ispE (DFR46_0415, A0A3D9FCG0)
  4-CDP-2-C-methyl-D-erythritol + ATP = 4-CDP-2-C-methyl-D-erythritol 2-phosphate + ADP + H(+) [RHEA:18437]
Step 4 of 6: 2-C-methyl-D-erythritol 2,4-cyclodiphosphate synthase (EC 4.6.1.12); 2-C-methyl-D-erythritol 4-phosphate cytidylyltransferase (EC 2.7.7.60). Genes: ispDF (DFR46_0569, A0A3D9FDC7)
  4-CDP-2-C-methyl-D-erythritol 2-phosphate = 2-C-methyl-D-erythritol 2,4-cyclic diphosphate + CMP [RHEA:23864]
  2-C-methyl-D-erythritol 4-phosphate + CTP + H(+) = 4-CDP-2-C-methyl-D-erythritol + diphosphate [RHEA:13429]
Step 5 of 6: (E)-4-hydroxy-3-methylbut-2-enyl-diphosphate synthase (flavodoxin) (EC 1.17.7.3). Genes: ispG (DFR46_2325, A0A3D9FHN1)
  (2E)-4-hydroxy-3-methylbut-2-enyl diphosphate + oxidized [flavodoxin] + H2O + 2 H(+) = 2-C-methyl-D-erythritol 2,4-cyclic diphosphate + reduced [flavodoxin] [RHEA:43604]
Step 6 of 6: 4-hydroxy-3-methylbut-2-enyl diphosphate reductase (EC 1.17.7.4). Genes: ispH (DFR46_0260, A0A3D9FC22)
  dimethylallyl diphosphate + 2 oxidized [2Fe-2S]-[ferredoxin] + H2O = (2E)-4-hydroxy-3-methylbut-2-enyl diphosphate + 2 reduced [2Fe-2S]-[ferredoxin] + 2 H(+) [RHEA:24825]
  isopentenyl diphosphate + 2 oxidized [2Fe-2S]-[ferredoxin] + H2O = (2E)-4-hydroxy-3-methylbut-2-enyl diphosphate + 2 reduced [2Fe-2S]-[ferredoxin] + 2 H(+) [RHEA:24488]
